A KEGG organism pathway
Organism: Tuwongella immobilis (Prokaryotes > Bacteria > Planctomycetota > Tuwongella)
The steps and any description are KEGG's general ones. This genome's genes are matched to them by orthology.
Only part of this genome's gene assignments is listed here.

Reactions:
- trans-Hexadec-2-enoyl-CoA <=> (S)-3-Hydroxyhexadecanoyl-CoA. (S)-3-Hydroxyhexadecanoyl-CoA <=> trans-Hexadec-2-enoyl-CoA + H2O (R04738, EC 4.2.1.17). Catalysed by 3-hydroxyacyl-CoA dehydrogenase / enoyl-CoA hydratase / 3-hydroxybutyryl-CoA epimerase: GMBLW1_11530.
- (S)-3-Hydroxyhexadecanoyl-CoA <=> 3-Oxopalmitoyl-CoA. (S)-3-Hydroxyhexadecanoyl-CoA + NAD+ <=> 3-Oxopalmitoyl-CoA + NADH + H+ (R04737, EC 1.1.1.35). Catalysed by 3-hydroxyacyl-CoA dehydrogenase / enoyl-CoA hydratase / 3-hydroxybutyryl-CoA epimerase: GMBLW1_11530.
- trans-Tetradec-2-enoyl-CoA <=> (S)-3-Hydroxytetradecanoyl-CoA. (S)-3-Hydroxytetradecanoyl-CoA <=> trans-Tetradec-2-enoyl-CoA + H2O (R04740, EC 4.2.1.17). Catalysed by 3-hydroxyacyl-CoA dehydrogenase / enoyl-CoA hydratase / 3-hydroxybutyryl-CoA epimerase: GMBLW1_11530.
- (S)-3-Hydroxytetradecanoyl-CoA <=> 3-Oxotetradecanoyl-CoA. (S)-3-Hydroxytetradecanoyl-CoA + NAD+ <=> 3-Oxotetradecanoyl-CoA + NADH (R04739, EC 1.1.1.35). Catalysed by 3-hydroxyacyl-CoA dehydrogenase / enoyl-CoA hydratase / 3-hydroxybutyryl-CoA epimerase: GMBLW1_11530.
- 2-trans-Dodecenoyl-CoA <=> (S)-3-Hydroxydodecanoyl-CoA. (S)-3-Hydroxydodecanoyl-CoA <=> 2-trans-Dodecenoyl-CoA + H2O (R04170, EC 4.2.1.17). Catalysed by 3-hydroxyacyl-CoA dehydrogenase / enoyl-CoA hydratase / 3-hydroxybutyryl-CoA epimerase: GMBLW1_11530.
- (S)-3-Hydroxydodecanoyl-CoA <=> 3-Oxododecanoyl-CoA. (S)-3-Hydroxydodecanoyl-CoA + NAD+ <=> 3-Oxododecanoyl-CoA + NADH + H+ (R04741, EC 1.1.1.35). Catalysed by 3-hydroxyacyl-CoA dehydrogenase / enoyl-CoA hydratase / 3-hydroxybutyryl-CoA epimerase: GMBLW1_11530.
- trans-Dec-2-enoyl-CoA <=> (S)-Hydroxydecanoyl-CoA. (S)-Hydroxydecanoyl-CoA <=> trans-Dec-2-enoyl-CoA + H2O (R04744, EC 4.2.1.17). Catalysed by 3-hydroxyacyl-CoA dehydrogenase / enoyl-CoA hydratase / 3-hydroxybutyryl-CoA epimerase: GMBLW1_11530.
- trans-Oct-2-enoyl-CoA <=> (S)-3-Hydroxyoctanoyl-CoA. (S)-3-Hydroxyoctanoyl-CoA <=> trans-Oct-2-enoyl-CoA + H2O (R04746, EC 4.2.1.17). Catalysed by 3-hydroxyacyl-CoA dehydrogenase / enoyl-CoA hydratase / 3-hydroxybutyryl-CoA epimerase: GMBLW1_11530.
- (S)-3-Hydroxyoctanoyl-CoA <=> 3-Oxooctanoyl-CoA. (S)-3-Hydroxyoctanoyl-CoA + NAD+ <=> 3-Oxooctanoyl-CoA + NADH + H+ (R04745, EC 1.1.1.35). Catalysed by 3-hydroxyacyl-CoA dehydrogenase / enoyl-CoA hydratase / 3-hydroxybutyryl-CoA epimerase: GMBLW1_11530.
- trans-Hex-2-enoyl-CoA <=> (S)-Hydroxyhexanoyl-CoA. (S)-Hydroxyhexanoyl-CoA <=> trans-Hex-2-enoyl-CoA + H2O (R04749, EC 4.2.1.17). Catalysed by 3-hydroxyacyl-CoA dehydrogenase / enoyl-CoA hydratase / 3-hydroxybutyryl-CoA epimerase: GMBLW1_11530.
- (S)-Hydroxyhexanoyl-CoA <=> 3-Oxohexanoyl-CoA. (S)-Hydroxyhexanoyl-CoA + NAD+ <=> 3-Oxohexanoyl-CoA + NADH + H+ (R04748, EC 1.1.1.35). Catalysed by 3-hydroxyacyl-CoA dehydrogenase / enoyl-CoA hydratase / 3-hydroxybutyryl-CoA epimerase: GMBLW1_11530.
- Crotonoyl-CoA <=> (S)-3-Hydroxybutanoyl-CoA. (S)-3-Hydroxybutanoyl-CoA <=> Crotonoyl-CoA + H2O (R03026, EC 4.2.1.17). Catalysed by 3-hydroxyacyl-CoA dehydrogenase / enoyl-CoA hydratase / 3-hydroxybutyryl-CoA epimerase: GMBLW1_11530.
- (S)-3-Hydroxybutanoyl-CoA <=> Acetoacetyl-CoA. (S)-3-Hydroxybutanoyl-CoA + NAD+ <=> Acetoacetyl-CoA + NADH + H+ (R01975, EC 1.1.1.35). Catalysed by 3-hydroxyacyl-CoA dehydrogenase / enoyl-CoA hydratase / 3-hydroxybutyryl-CoA epimerase: GMBLW1_11530.
- Hexadecanoic acid <=> Palmitoyl-CoA. ATP + Hexadecanoic acid + CoA <=> AMP + Palmitoyl-CoA + Diphosphate (R01280, EC 6.2.1.3). Catalysed by long-chain-fatty-acid---CoA ligase: GMBLW1_35490.
- (S)-3-Hydroxybutanoyl-CoA <=> (R)-3-Hydroxybutanoyl-CoA (R03276, EC 5.1.2.3). Catalysed by 3-hydroxyacyl-CoA dehydrogenase / enoyl-CoA hydratase / 3-hydroxybutyryl-CoA epimerase: GMBLW1_11530.
- Acyl-carrier protein + Long-chain fatty acid <=> Long-chain acyl-[acyl-carrier protein]. ATP + Long-chain fatty acid + Acyl-carrier protein <=> AMP + Diphosphate + Long-chain acyl-[acyl-carrier protein] (R01406, EC 6.2.1.20). Catalysed by acyl-[acyl-carrier-protein]-phospholipid O-acyltransferase / long-chain-fatty-acid--[acyl-carrier-protein] ligase: GMBLW1_22710.
- Aldehyde <=> Fatty acid. Aldehyde + NAD+ + H2O <=> Fatty acid + NADH + H+ (R00631, EC 1.2.1.3). Catalysed by aldehyde dehydrogenase (NAD+): GMBLW1_46470.

Name of this pathway: Fatty acid degradation - Tuwongella immobilis
KEGG pathway tim00071
Class: Metabolism > Lipid metabolism

Modules complete in this genome:
- beta-Oxidation, acyl-CoA synthesis (M00086)
